# Protein export - Latilactobacillus curvatus
KEGG pathway lcv03060
Organism: Latilactobacillus curvatus (Prokaryotes > Bacteria > Bacilli > Latilactobacillus)
Derived from the reference map by orthology, which does not show that the pathway is active here.
Class: Genetic Information Processing > Folding, sorting and degradation

Genes:
FBA2_08935: preprotein translocase subunit SecY [K03076]
FBA2_08575: preprotein translocase subunit SecE [K03073]
FBA2_07120: preprotein translocase subunit SecG [K03075]
FBA2_01940: preprotein translocase subunit YajC [K03210]
FBA2_00545: hypothetical protein [K03217]
FBA2_06970: insertase [K03217]
FBA2_02735: preprotein translocase subunit SecA [K03070; EC 7.4.2.8]
FBA2_03725: signal recognition particle protein [K03106; EC 3.6.5.4]
ffs (FBA2_08505): signal recognition particle sRNA small type [K01983]
FBA2_03640: signal recognition particle-docking protein FtsY [K03110]
FBA2_00625: signal peptidase I [K03100; EC 3.4.21.89]
FBA2_04655: signal peptidase I [K03100; EC 3.4.21.89]
FBA2_04895: signal peptidase II [K03101; EC 3.4.23.36]
